Organism: Homo sapiens
Evidence: text mining, prediction, high-throughput screens or automatic expansion of pathway diagrams; not curated as such by hand

Text-mined or predicted regulation:
- Transcription factors without a cited paper, each regulates transcription of [this gene product]: TP53 [PAZAR, DoRothEA confidence D]

Intercellular roles and location: cell surface, receptor, transmembrane

Target: OR1N2
Identifier: Q8NGR9
Protein name: Olfactory receptor 1N2